3,4-dihydroxybenzoate biosynthesis in Aureobasidium namibiae CBS 147.97

Class: Aromatic compound metabolism. Proteins placed by automatic annotation (unreviewed entries).

Sub-pathway: 3,4-dihydroxybenzoate from 3-dehydroquinate
Step 1 of 2: 3-dehydroquinate dehydratase (EC 4.2.1.10). Genes: qutE (M436DRAFT_62603, A0A074XHY4)
  3-dehydroquinate = 3-dehydroshikimate + H2O [RHEA:21096]
